Organism: Faecalitalea cylindroides. Proteins placed by automatic annotation (unreviewed entries).

Other members. Genes: efp (B5F14_09200, A0A1Y4LKD7), efp (B5F14_02870, A0A1Y4M0Y4)

Pathway: polypeptide chain elongation (protein biosynthesis) in Faecalitalea cylindroides.
